Biotin biosynthesis in Hyphomicrobium facile

Class: Cofactor biosynthesis. Proteins placed by automatic annotation (unreviewed entries).

Sub-pathway: 7,8-diaminononanoate from 8-amino-7-oxononanoate (SAM route)
Step 1 of 1: adenosylmethionine--8-amino-7-oxononanoate transaminase (EC 2.6.1.62). Genes: bioA (SAMN04488557_3173, A0A1I7NS86)
  (8S)-8-amino-7-oxononanoate + S-adenosyl-L-methionine = S-adenosyl-4-methylsulfanyl-2-oxobutanoate + (7R,8S)-7,8-diammoniononanoate [RHEA:16861]

Sub-pathway: biotin from 7,8-diaminononanoate
Step 1 of 2: dethiobiotin synthase (EC 6.3.3.3). Genes: bioD (SAMN04488557_3172, A0A1I7NS32)
  (7R,8S)-7,8-diammoniononanoate + CO2 + ATP = (4R,5S)-dethiobiotin + ADP + phosphate + 3 H(+) [RHEA:15805]
  (7R,8S)-8-amino-7-(carboxyamino)nonanoate + ATP = (4R,5S)-dethiobiotin + ADP + phosphate + H(+) [RHEA:63684]
Step 2 of 2: biotin synthase (EC 2.8.1.6). Genes: bioB (SAMN04488557_3170, A0A1I7NS66)
  (4R,5S)-dethiobiotin + (sulfur carrier)-SH + 2 reduced [2Fe-2S]-[ferredoxin] + 2 S-adenosyl-L-methionine = (sulfur carrier)-H + biotin + 2 5'-deoxyadenosine + 2 L-methionine + 2 oxidized [2Fe-2S]-[ferredoxin] [RHEA:22060]

Not placed at a step:
Member. Genes: bioZ (SAMN04488557_3174, A0A1I7NS76)
  malonyl-[ACP] + an acyl-CoA + H(+) = a 3-oxoacyl-[ACP] + CO2 + CoA [RHEA:44448]
  glutaryl-CoA + malonyl-[ACP] + H(+) = 3-oxo-6-carboxyhexanoyl-[ACP] + CO2 + CoA [RHEA:67904]
